Organism: Malus domestica
Source: MapMan bin assignment (PLAZA 5.0)

Genes assigned to this bin (1):
- MD10G1094200

MapMan bin: Protein modification > cysteine disulfide formation > chloroplast > protein disulfide isomerase (SCO2/CYO1)
Identifier: 18.12.2.3
Parent bin: Protein modification > cysteine disulfide formation > chloroplast
